Organism: Rhynchosporium graminicola. Proteins placed by automatic annotation (unreviewed entries).

Sub-pathway: CTP from cytidine
Step 1 of 3: uridine/cytidine kinase (EC 2.7.1.48). Genes: RCO7_09649 (A0A1E1L9A4)
  cytidine + ATP = CMP + ADP + H(+) [RHEA:24674]
  uridine + ATP = UMP + ADP + H(+) [RHEA:16825]

Pathway: CTP biosynthesis via salvage pathway (pyrimidine metabolism) in Rhynchosporium graminicola.
